A KEGG organism pathway
Organism: Rhizobium etli bv. mimosae Mim1 (Prokaryotes > Bacteria > Alphaproteobacteria > Rhizobium) (part 1 of 2)
The steps and any description are KEGG's general ones. This genome's genes are matched to them by orthology.

[Interactions and regulation (reference wiring, genes placed by orthology)]
Sulfate/Thiosulfate is linked to the complex of cysA + cysW + cysT (relation type not given).
Orthophosphate is linked to the complex of pstB + pstA + pstC + REMIM1_CH00519 [pstS] (relation type not given).
Nitrate/Nitrite/Cyanate is linked to the complex of nrtCD + nrtB + nrtA (relation type not given).
Orthophosphoric monoester is linked to the complex of phnC + phnE/REMIM1_CH00165 [phnE] + phnD (relation type not given).
Taurine is linked to the complex of tauB-1 + tauC-1 + tauA-1 (relation type not given).
Alkanesulfonate is linked to the complex of REMIM1_PF00609 [ssuB] + REMIM1_PF00608 [ssuC] + REMIM1_PF00610 [ssuA] (relation type not given).
Octopine/Nopaline is linked to the complex of occP-5 group (occP-5, occP-3, occP-1, occP-4, occP-2) + occQ-3 group (occQ-3, nocQ, occQ-1, occQ-5, occQ-2, occQ-4, REMIM1_PC00037 [occQ]) + nocM group (nocM, occM-4, occM-2, occM-3, occM-1, REMIM1_PC00038 [occM]) + nocT group (nocT, occT-2, occT-4, occT-1, occT-6, occT-3, occT-5, REMIM1_PC00035 [occT]) (relation type not given).
Lipo-oligosaccharide is linked to the complex of nodI + nodJ (relation type not given).
Spermidine/Putrescine is linked to the complex of potA-8/potA-7 + potB + potC/REMIM1_PF00861 [potC] + REMIM1_PF00863 [potD]/REMIM1_PE00456 [potD] (relation type not given).
Fe3+ is linked to the complex of fbpC-1 group (fbpC-1, fbpC-2, REMIM1_CH02764 [afuC], REMIM1_PC00184 [afuC], REMIM1_PE00316 [afuC]) + fbpB-1 group (fbpB-1, fbpB-2, REMIM1_CH02765 [afuB], REMIM1_PE00317 [afuB], REMIM1_PC00183 [afuB]) + fbpA group (fbpA, REMIM1_CH02136 [afuA], REMIM1_CH02135 [afuA], REMIM1_CH02766 [afuA], REMIM1_PE00315 [afuA], REMIM1_PC00185 [afuA], REMIM1_CH03660 [afuA]) (relation type not given).
Molybdate is linked to the complex of modC + modB + modA/REMIM1_CH00991 [modA] (relation type not given).
L-Cystine is linked to the complex of tcyC + tcyB + tcyA (relation type not given).
L-Amino acid is linked to the complex of aapP + aapM/REMIM1_PF00353 [aapM] + aapQ/REMIM1_PF00352 [aapQ] + aapJ/REMIM1_PF00351 [aapJ] (relation type not given).
L-Cystine is linked to the complex of REMIM1_PD00237 [tcyN] + REMIM1_PD00240 [tcyM] + REMIM1_PD00239 [tcyL] + REMIM1_PD00238 [tcyK] (relation type not given).
Lipoprotein is linked to the complex of lolD + lolC (relation type not given).
Putrescine is linked to the complex of potI-1 + potG + potF + potH (relation type not given).
Lipopolysaccharide is linked to the complex of REMIM1_CH00410 [lptB] + REMIM1_CH01466 [lptG] + REMIM1_CH01467 [lptF] (relation type not given).
Heme is linked to the complex of ccmA + ccmB + ccmC (relation type not given).
Maltose/Maltodextrin is linked to REMIM1_CH03757 [malK] group (REMIM1_CH03757 [malK], REMIM1_PF00626 [malK], REMIM1_CH00089 [malK], REMIM1_CH02692 [malK], REMIM1_PF00720 [malK], REMIM1_CH02945 [malK], REMIM1_PD00391 [malK], REMIM1_CH03929 [malK], REMIM1_CH02078 [malK], REMIM1_CH01761 [msmX], REMIM1_CH03784 [msmX], REMIM1_PB00038 [msmX], REMIM1_PD00374 [msmX], REMIM1_CH03027 [msmX], REMIM1_PD00261 [msmX], REMIM1_PF01017 [msmX], REMIM1_PD00182 [msmX], REMIM1_PB00203 [msmX], REMIM1_PD00098 [msmX], REMIM1_PF00101 [msmX], REMIM1_PB00115 [msmX], REMIM1_CH02063 [msmX], REMIM1_PF00825 [msmX], REMIM1_CH03028 [msmX], REMIM1_PA00122 [msmX], REMIM1_PF00532 [msmX], REMIM1_PF00531 [msmX], REMIM1_PF00598 [msmX], REMIM1_CH03440 [msmX], REMIM1_CH02479 [msmX]) (relation type not given).
Betaine/Choline/L-Proline is linked to the complex of REMIM1_PF00496 [proV]/REMIM1_CH03135 [proV]/REMIM1_PF00514 [proV] + REMIM1_PF00497 [proW] group (REMIM1_PF00497 [proW], REMIM1_CH03134 [proW], REMIM1_PF00515 [proW], REMIM1_PF00516 [proW]) + REMIM1_PF00498 [proX] group (REMIM1_PF00498 [proX], REMIM1_CH02520 [proX], REMIM1_CH03133 [proX], REMIM1_PF00513 [proX]) (relation type not given).
Betaine/Choline/L-Proline is linked to the complex of REMIM1_CH00495 [opuA] + REMIM1_CH00494 [opuBD]/REMIM1_CH00496 [opuBD] + REMIM1_CH00497 [opuC] (relation type not given).
Galactose oligosaccharide/Cyclomaltodextrin/Maltodextrin is linked to REMIM1_CH03757 [malK] group (relation type not given).
L-Valine/L-Leucine/L-Isoleucine is linked to the complex of livF-3 group (livF-3, livF-2, livF-1, REMIM1_CH03513 [livF], REMIM1_PF00908 [livF], REMIM1_PC00060 [livF], REMIM1_PF00363 [livF]) + livG-3 group (livG-3, livG-2, livG-1, REMIM1_CH03512 [livG], REMIM1_PF00359 [livG], REMIM1_PC00059 [livG], REMIM1_PF00907 [livG]) + livM-3 group (livM-3, livM-2, livM-1, REMIM1_CH03511 [livM], REMIM1_PF00910 [livM], REMIM1_PC00062 [livM], REMIM1_PF00361 [livM]) + livH-3 group (livH-3, livH-2, livH-1, REMIM1_CH01488 [livH], REMIM1_PF00360 [livH], REMIM1_PC00061 [livH], REMIM1_CH03510 [livH], REMIM1_PF00909 [livH]) + REMIM1_PE00411 [livK] group (REMIM1_PE00411 [livK], REMIM1_PD00291 [livK], REMIM1_CH02279 [livK], REMIM1_PF00362 [livK], REMIM1_CH03381 [livK], REMIM1_CH03142 [livK], REMIM1_PC00063 [livK], REMIM1_CH03509 [livK], REMIM1_PF00906 [livK]) (relation type not given).
Melibiose/Raffinose/Isomaltotriose is linked to the complex of REMIM1_CH01761 [msmX] group (REMIM1_CH01761 [msmX], REMIM1_CH03784 [msmX], REMIM1_PB00038 [msmX], REMIM1_PD00374 [msmX], REMIM1_CH03027 [msmX], REMIM1_PD00261 [msmX], REMIM1_PF01017 [msmX], REMIM1_PD00182 [msmX], REMIM1_PB00203 [msmX], REMIM1_PD00098 [msmX], REMIM1_PF00101 [msmX], REMIM1_PB00115 [msmX], REMIM1_CH02063 [msmX], REMIM1_PF00825 [msmX], REMIM1_CH03028 [msmX], REMIM1_PA00122 [msmX], REMIM1_PF00532 [msmX], REMIM1_PF00531 [msmX], REMIM1_PF00598 [msmX], REMIM1_CH03440 [msmX], REMIM1_CH02479 [msmX]) + REMIM1_CH01571 [msmG] group (REMIM1_CH01571 [msmG], REMIM1_PA00123 [msmG], REMIM1_CH02062 [msmG], REMIM1_CH02947 [msmG], REMIM1_PB00039 [msmG]) + REMIM1_CH01570 [msmF] group (REMIM1_CH01570 [msmF], REMIM1_PA00124 [msmF], REMIM1_CH02061 [msmF], REMIM1_CH02948 [msmF], REMIM1_PB00040 [msmF]) + REMIM1_CH01569 [msmE] group (REMIM1_CH01569 [msmE], REMIM1_PA00125 [msmE], REMIM1_CH02060 [msmE], REMIM1_CH02949 [msmE], REMIM1_PB00041 [msmE]) (relation type not given).
Lactose/L-Arabinose is linked to the complex of REMIM1_PA00155 [lacK] + REMIM1_PA00156 [lacG] + REMIM1_PA00157 [lacF] + REMIM1_PA00158 [lacE] (relation type not given).
Mannitol/D-Sorbitol is linked to the complex of REMIM1_CH03757 [malK] group + REMIM1_CH03758 [smoG] + REMIM1_CH03759 [smoF] + REMIM1_CH03760 [smoE]/REMIM1_PB00224 [smoE] (relation type not given).
D-Methionine is linked to the complex of metN + metI + metQ (relation type not given).
Urea is linked to the complex of urtE + urtD + urtC + urtB + urtA (relation type not given).
Sucrose/Maltose/alpha,alpha-Trehalose is linked to the complex of aglE + aglK group (aglK, REMIM1_CH01761 [msmX], REMIM1_CH03784 [msmX], REMIM1_PB00038 [msmX], REMIM1_PD00374 [msmX], REMIM1_CH03027 [msmX], REMIM1_PD00261 [msmX], REMIM1_PF01017 [msmX], REMIM1_PD00182 [msmX], REMIM1_PB00203 [msmX], REMIM1_PD00098 [msmX], REMIM1_PF00101 [msmX], REMIM1_PB00115 [msmX], REMIM1_CH02063 [msmX], REMIM1_PF00825 [msmX], REMIM1_CH03028 [msmX], REMIM1_PA00122 [msmX], REMIM1_PF00532 [msmX], REMIM1_PF00531 [msmX], REMIM1_PF00598 [msmX], REMIM1_CH03440 [msmX], REMIM1_CH02479 [msmX]) + aglG + aglF (relation type not given).
Digalacturonate is linked to the complex of REMIM1_PF00628 [aguG]/REMIM1_CH02077 [aguG] + REMIM1_PF00627 [aguF]/REMIM1_CH02076 [aguF] + REMIM1_PF00622 [aguE]/REMIM1_CH02075 [aguE] (relation type not given).
Oligopeptide is linked to the complex of oppF + oppD + oppC + oppB + oppA (relation type not given).
Dipeptide/Heme/5-Aminolevulinate is linked to the complex of dppF-1 + dppD-1 + dppC-1 + dppB-1 + dppA-1 (relation type not given).
alpha,alpha-Trehalose/Maltose is linked to the complex of REMIM1_PF00626 [malK] group (REMIM1_CH03757 [malK], REMIM1_PF00626 [malK], REMIM1_CH00089 [malK], REMIM1_CH02692 [malK], REMIM1_PF00720 [malK], REMIM1_CH02945 [malK], REMIM1_PD00391 [malK], REMIM1_CH03929 [malK], REMIM1_CH02078 [malK]) + REMIM1_PF00719 [thuG] + REMIM1_PF00718 [thuF] + REMIM1_PF00717 [thuE] (relation type not given).
Cellobiose is linked to REMIM1_CH01761 [msmX] group (relation type not given).
alpha-1,5-L-Arabinobiose/alpha-1,5-L-Arabinotriose/alpha-1,5-L-Arabinotetraose is linked to REMIM1_CH01761 [msmX] group (relation type not given).
Chitobiose is linked to REMIM1_CH01761 [msmX] group (relation type not given).
Phospholipid is linked to the complex of REMIM1_CH02360 [mlaF] + REMIM1_CH02361 [mlaE] + REMIM1_CH02359 [mlaD] (relation type not given).
Fe(III)hydroxamate is linked to the complex of fhuD + fhuB + REMIM1_PD00298 [fhuC] (relation type not given).
D-Glucose/D-Mannose is linked to the complex of REMIM1_CH01761 [msmX] group + REMIM1_CH03785 [gtsC] group (REMIM1_CH03785 [gtsC], REMIM1_CH01760 [gtsC], REMIM1_CH02480 [gtsC], REMIM1_PB00202 [gtsC]) + REMIM1_CH03786 [gtsB] group (REMIM1_CH03786 [gtsB], REMIM1_CH01759 [gtsB], REMIM1_CH02481 [gtsB], REMIM1_PB00201 [gtsB]) + REMIM1_CH03787 [gtsA] group (REMIM1_CH03787 [gtsA], REMIM1_CH01758 [gtsA], REMIM1_CH02483 [gtsA], REMIM1_PB00200 [gtsA]) (relation type not given).
Adenosine/Inosine/Uridine is linked to the complex of REMIM1_CH00194 [bmpA] group (REMIM1_CH00194 [bmpA], REMIM1_PA00113 [bmpA], REMIM1_PB00100 [bmpA], REMIM1_CH02092 [bmpA], REMIM1_PD00117 [bmpA]) + REMIM1_PB00097 [nupC] group (REMIM1_PB00097 [nupC], REMIM1_PA00117 [nupC], REMIM1_PD00115 [nupC], REMIM1_CH00197 [nupC], REMIM1_CH02091 [nupC]) + REMIM1_PA00115 [nupA] group (REMIM1_PA00115 [nupA], REMIM1_CH00195 [nupA], REMIM1_PD00113 [nupA], REMIM1_CH02089 [nupA], REMIM1_PB00099 [nupA]) + REMIM1_CH00196 [nupB] group (REMIM1_CH00196 [nupB], REMIM1_PD00116 [nupB], REMIM1_PB00098 [nupB], REMIM1_CH02090 [nupB], REMIM1_PA00116 [nupB]) (relation type not given).
Zinc cation is linked to the complex of znuC + znuB + znuA/REMIM1_PF00754 [znuA] (relation type not given).
L-Arabinose is linked to the complex of araG + araH + araF (relation type not given).
D-Xylose is linked to the complex of REMIM1_CH03230 [xylG]/REMIM1_PB00230 [xylG] + xylH/REMIM1_PB00229 [xylH] + xylF/REMIM1_PB00231 [xylF] (relation type not given).
AI-2/D-Ribose/D-Xylose is linked to the complex of rbsA-3 group (rbsA-3, rbsA-2, rbsA-1, REMIM1_CH00503 [rbsA], REMIM1_CH00623 [rbsA], REMIM1_PF00709 [rbsA], REMIM1_CH03723 [rbsA], REMIM1_PF00808 [rbsA], REMIM1_PB00162 [rbsA], REMIM1_PB00187 [rbsA], REMIM1_PF00278 [rbsA], REMIM1_PF00393 [rbsA]) + rbsC-1 group (rbsC-1, rbsC-3, rbsC-2, REMIM1_CH00502 [rbsC], REMIM1_PF00809 [rbsC], REMIM1_CH03722 [rbsC], REMIM1_PF00710 [rbsC], REMIM1_PB00163 [rbsC], REMIM1_PB00188 [rbsC], REMIM1_PB00189 [rbsC], REMIM1_PF00391 [rbsC], REMIM1_PF00392 [rbsC], REMIM1_CH01834 [rbsC], REMIM1_CH01835 [rbsC], REMIM1_CH03245 [rbsC], REMIM1_PF00279 [rbsC]) + rbsB-1 group (rbsB-1, rbsB-3, rbsB-2, REMIM1_CH00504 [rbsB], REMIM1_PF00807 [rbsB], REMIM1_CH03721 [rbsB], REMIM1_PF00708 [rbsB], REMIM1_PB00164 [rbsB], REMIM1_PB00186 [rbsB], REMIM1_PF00394 [rbsB], REMIM1_CH01832 [rbsB], REMIM1_CH03248 [rbsB], REMIM1_PF00280 [rbsB]) (relation type not given).
D-Galactofuranose is linked to the complex of REMIM1_CH02093 [ytfQ] + REMIM1_CH02094 [ytfR] + REMIM1_CH02095 [ytfT]/REMIM1_CH02096 [ytfT] (relation type not given).
Biotin is linked to the complex of REMIM1_CH00944 [bioN] + REMIM1_CH00945 [bioM] + bioY (relation type not given).
D-Fructose is linked to the complex of REMIM1_CH00479 [frcA] + REMIM1_CH00478 [frcC] + REMIM1_CH00477 [frcB] (relation type not given).
D-Rhamnose is linked to the complex of rbsA-4 + REMIM1_PD00302 [rhaQ] + REMIM1_PD00303 [rhaP] + REMIM1_PD00305 [rhaS] (relation type not given).
Erythritol is linked to the complex of rbsA-5 + rbsC-4 + rbsB-4 (relation type not given).
Biotin is linked to bioY (relation type not given).
sn-Glycerol 3-phosphate is linked to the complex of ugpC-1 group (ugpC-1, ugpC-3, ugpC-2, ugpC-4) + ugpE-1/ugpE-3/ugpE-2 + ugpA-1/ugpA-3/ugpA-2 + ugpB-1/ugpB-3/ugpB-2 (relation type not given).
myo-Inositol is linked to the complex of REMIM1_PF00845 [inositol transport system ATP-binding protein]/REMIM1_CH04083 [inositol transport system ATP-binding protein] + REMIM1_PF00844 [inositol transport system permease protein]/REMIM1_PF00873 [inositol transport system permease protein]/REMIM1_CH04084 [inositol transport system permease protein] + mocB-3 group (mocB-3, mocB-1, mocB-2, REMIM1_PE00495 [inositol transport system substrate-binding protein], REMIM1_PF00846 [inositol transport system substrate-binding protein], REMIM1_PF00879 [inositol transport system substrate-binding protein]) (relation type not given).
Inositol 1-phosphate is linked to the complex of REMIM1_PA00146 [inoK] + REMIM1_PA00147 [inoG] + REMIM1_PA00149 [inoE] (relation type not given).
Glycerol is linked to the complex of REMIM1_PA00023 [glpS] + REMIM1_PA00026 [glpQ] + REMIM1_PA00025 [glpP] + REMIM1_PA00028 [glpV] + REMIM1_PA00024 [glpT] (relation type not given).

[Genes]
cysP (REMIM1_PD00272): sulfate uptake ABC transporter substrate-binding protein CysP [K23163]
cysT (REMIM1_PD00271): sulfate ABC transporter permease protein CysT [K02046]
cysW (REMIM1_PD00270): sulfate ABC transporter permease protein CysW [K02047]
cysA (REMIM1_PD00269): sulfate ABC transporter ATP-binding protein CysA [K02045; EC 7.3.2.3]
nrtA (REMIM1_PF00424): nitrate ABC transporter substrate-binding protein NrtA [K15576]
nrtB (REMIM1_PF00423): nitrate ABC transporter permease protein NrtB [K15577]
nrtCD (REMIM1_PF00422): nitrate ABC transporter ATP-binding protein NrtCD [K15578; EC 7.3.2.4]
tauA-1 (REMIM1_PB00021): taurine ABC transporter substrate-binding protein TauA 1 [K15551]
tauC-1 (REMIM1_PB00019): taurine ABC transporter permease protein TauC 1 [K15552]
tauB-1 (REMIM1_PB00020): taurine ABC transporter ATP-binding protein TauB 1 [K10831; EC 7.6.2.7]
REMIM1_PF00610: nitrate/sulfonate ABC transporter substrate-binding protein [K15553]
REMIM1_PF00608: nitrate/sulfonate/bicarbonate ABC transporter permease protein [K15554]
REMIM1_PF00609: nitrate/sulfonate/bicarbonate ABC transporter ATP-binding protein [K15555; EC 7.6.2.14]
modA (REMIM1_CH04188): molybdenum ABC transporter substrate-binding protein ModA [K02020]
REMIM1_CH00991: LysR family transcriptional regulator protein [K02020]
modB (REMIM1_CH04189): molybdenum ABC transporter permease protein ModB [K02018]
modC (REMIM1_CH04190): molybdenum ABC transporter ATP-binding protein ModC [K02017; EC 7.3.2.5]
REMIM1_CH02136: ABC transporter substrate-binding protein [K02012]
REMIM1_CH02135: ABC transporter substrate-binding protein [K02012]
REMIM1_CH02766: ABC transporter substrate-binding protein [K02012]
REMIM1_PE00315: ABC transporter substrate-binding protein [K02012]
REMIM1_PC00185: ABC transporter substrate-binding protein [K02012]
fbpA (REMIM1_CH04154): Fe(3+) ABC transporter substrate-binding protein FbpA [K02012]
REMIM1_CH03660: ABC transporter substrate-binding protein [K02012]
fbpB-1 (REMIM1_CH02134): Fe(3+) ABC transporter permease protein FbpB 1 [K02011]
REMIM1_CH02765: ABC transporter permease protein [K02011]
REMIM1_PE00317: ABC transporter permease protein [K02011]
REMIM1_PC00183: ABC transporter permease protein [K02011]
fbpB-2 (REMIM1_CH04155): Fe(3+) ABC transporter permease protein FbpB 2 [K02011]
fbpC-1 (REMIM1_CH02133): Fe(3+) ABC transporter ATP-binding protein FbpC 1 [K02010; EC 7.2.2.7]
REMIM1_CH02764: ABC transporter ATP-binding protein [K02010; EC 7.2.2.7]
fbpC-2 (REMIM1_CH04156): Fe(3+) ABC transporter ATP-binding protein FbpC 2 [K02010; EC 7.2.2.7]
REMIM1_PC00184: ABC transporter ATP-binding protein [K02010; EC 7.2.2.7]
REMIM1_PE00316: ABC transporter ATP-binding protein [K02010; EC 7.2.2.7]
REMIM1_PF00863: spermidine/putrescine ABC transporter substrate-binding protein [K11069]
REMIM1_PE00456: spermidine/putrescine ABC transporter substrate-binding protein [K11069]
REMIM1_PF00861: spermidine/putrescine ABC transporter permease protein [K11070]
potC (REMIM1_PE00454): spermidine/putrescine ABC transporter permease protein PotC [K11070]
potB (REMIM1_PE00455): spermidine/putrescine ABC transporter permease protein PotB [K11071]
potA-8 (REMIM1_PF00862): spermidine/putrescine ABC transporter ATP-binding protein PotA 8 [K11072; EC 7.6.2.11]
potA-7 (REMIM1_PE00453): spermidine/putrescine ABC transporter ATP-binding protein PotA 7 [K11072; EC 7.6.2.11]
potF (REMIM1_CH00729): prutescine ABC transporter substrate-binding protein PotF [K11073]
potI-1 (REMIM1_CH00732): prutescine ABC transporter permease protein PotI 1 [K11074]
potH (REMIM1_CH00731): prutescine ABC transporter permease protein PotH [K11075]
potG (REMIM1_CH00730): prutescine ABC transporter ATP-binding protein PotG [K11076; EC 7.6.2.16]
REMIM1_PF00498: glycine betaine/L-proline ABC transporter substrate-binding protein [K02002]
REMIM1_CH02520: ABC transporter substrate-binding protein [K02002]
REMIM1_CH03133: choline ABC transporter substrate-binding protein [K02002]
REMIM1_PF00513: glycine betaine/L-proline ABC transporter substrate-binding protein [K02002]
REMIM1_PF00497: glycine betaine/L-proline ABC transporter permease protein [K02001]
REMIM1_CH03134: choline ABC transporter permease protein [K02001]
REMIM1_PF00515: glycine betaine/L-proline ABC transporter permease protein [K02001]
REMIM1_PF00516: glycine betaine/L-proline ABC transporter permease protein [K02001]
REMIM1_PF00496: glycine betaine/L-proline ABC transporter ATP-binding protein [K02000; EC 7.6.2.9]
REMIM1_CH03135: choline ABC transporter ATP-binding protein [K02000; EC 7.6.2.9]
REMIM1_PF00514: glycine betaine/L-proline ABC transporter ATP-binding protein [K02000; EC 7.6.2.9]
REMIM1_CH00497: ABC transporter substrate-binding protein [K05845]
REMIM1_CH00494: ABC transporter permease protein [K05846]
REMIM1_CH00496: ABC transporter permease protein [K05846]
REMIM1_CH00495: ABC transporter ATP-binding protein [K05847; EC 7.6.2.9]
REMIM1_CH03757: sugar ABC transporter ATP-binding protein [K10111; EC 7.5.2.-]
REMIM1_PF00626: sn-glycerol-3-phosphate ABC transporter ATP-binding protein [K10111; EC 7.5.2.-]
REMIM1_CH00089: sugar ABC transporter ATP-binding protein [K10111; EC 7.5.2.-]
REMIM1_CH02692: sugar ABC transporter ATP-binding protein [K10111; EC 7.5.2.-]
REMIM1_PF00720: sugar ABC transporter ATP-binding protein [K10111; EC 7.5.2.-]
REMIM1_CH02945: sugar ABC transporter ATP-binding protein [K10111; EC 7.5.2.-]
REMIM1_PD00391: sugar ABC transporter ATP-binding protein [K10111; EC 7.5.2.-]
REMIM1_CH03929: sn-glycerol-3-phosphate ABC transporter ATP-binding protein [K10111; EC 7.5.2.-]
REMIM1_CH02078: sn-glycerol-3-phosphate ABC transporter ATP-binding protein [K10111; EC 7.5.2.-]
REMIM1_CH01761: sn-glycerol-3-phosphate ABC transporter ATP-binding protein [K10112; EC 7.5.2.-]
REMIM1_CH03784: sn-glycerol-3-phosphate ABC transporter ATP-binding protein [K10112; EC 7.5.2.-]
REMIM1_PB00038: sugar ABC transporter ATP-binding protein [K10112; EC 7.5.2.-]
REMIM1_PD00374: sn-glycerol-3-phosphate ABC transporter ATP-binding protein [K10112; EC 7.5.2.-]
REMIM1_CH03027: sn-glycerol-3-phosphate ABC transporter ATP-binding protein [K10112; EC 7.5.2.-]
REMIM1_PD00261: sn-glycerol-3-phosphate ABC transporter ATP-binding protein [K10112; EC 7.5.2.-]
REMIM1_PF01017: sn-glycerol-3-phosphate ABC transporter ATP-binding protein [K10112; EC 7.5.2.-]
REMIM1_PD00182: sugar ABC transporter ATP-binding protein [K10112; EC 7.5.2.-]
REMIM1_PB00203: sn-glycerol-3-phosphate ABC transporter ATP-binding protein [K10112; EC 7.5.2.-]
REMIM1_PD00098: sn-glycerol-3-phosphate ABC transporter ATP-binding protein [K10112; EC 7.5.2.-]
REMIM1_PF00101: sn-glycerol-3-phosphate ABC transporter ATP-binding protein [K10112; EC 7.5.2.-]
REMIM1_PB00115: sn-glycerol-3-phosphate ABC transporter ATP-binding protein [K10112; EC 7.5.2.-]
REMIM1_CH02063: sn-glycerol-3-phosphate ABC transporter ATP-binding protein [K10112; EC 7.5.2.-]
REMIM1_PF00825: sn-glycerol-3-phosphate ABC transporter ATP-binding protein [K10112; EC 7.5.2.-]
REMIM1_CH03028: sugar ABC transporter ATP-binding protein [K10112; EC 7.5.2.-]
REMIM1_PA00122: sugar ABC transporter ATP-binding protein [K10112; EC 7.5.2.-]
REMIM1_PF00532: sugar ABC transporter ATP-binding protein [K10112; EC 7.5.2.-]
REMIM1_PF00531: sugar ABC transporter ATP-binding protein [K10112; EC 7.5.2.-]
REMIM1_PF00598: sugar ABC transporter ATP-binding protein [K10112; EC 7.5.2.-]
REMIM1_CH03440: sn-glycerol-3-phosphate ABC transporter ATP-binding protein [K10112; EC 7.5.2.-]
REMIM1_CH02479: ABC transporter ATP-binding protein [K10112; EC 7.5.2.-]
REMIM1_CH01569: sugar ABC transporter substrate-binding protein [K10117]
REMIM1_PA00125: sugar ABC transporter substrate-binding protein [K10117]
REMIM1_CH02060: sugar ABC transporter substrate-binding protein [K10117]
REMIM1_CH02949: sugar ABC transporter substrate-binding protein [K10117]
REMIM1_PB00041: sugar ABC transporter substrate-binding protein [K10117]
REMIM1_CH01570: ABC transporter permease protein [K10118]
REMIM1_PA00124: sugar ABC transporter permease protein [K10118]
REMIM1_CH02061: sugar ABC transporter permease protein [K10118]
REMIM1_CH02948: ABC transporter permease protein [K10118]
REMIM1_PB00040: ABC transporter permease protein [K10118]
REMIM1_CH01571: sugar ABC transporter permease protein [K10119]
REMIM1_PA00123: sugar ABC transporter permease protein [K10119]
REMIM1_CH02062: sugar ABC transporter permease protein [K10119]
REMIM1_CH02947: sugar ABC transporter permease protein [K10119]
REMIM1_PB00039: sugar ABC transporter permease protein [K10119]
REMIM1_PA00158: sugar ABC transporter substrate-binding protein [K10188]
REMIM1_PA00157: sugar ABC transporter permease protein [K10189]
REMIM1_PA00156: sugar ABC transporter permease protein [K10190]
REMIM1_PA00155: sugar ABC transporter ATP-binding protein [K10191]
REMIM1_CH03760: sugar ABC transporter substrate-binding protein [K10227]
REMIM1_PB00224: sugar ABC transporter substrate-binding protein [K10227]
REMIM1_CH03759: ABC transporter permease protein [K10228]
REMIM1_CH03758: sugar ABC transporter permease protein [K10229]
aglE (REMIM1_CH00709): alpha-glucoside ABC transporter substrate-binding protein AglE [K10232]
aglF (REMIM1_CH00710): alpha-glucoside ABC transporter permease protein AglF [K10233]
aglG (REMIM1_CH00711): alpha-glucoside ABC transporter permease protein AglG [K10234]
aglK (REMIM1_CH00713): alpha-glucoside ABC transporter ATP-binding protein AglK [K10235]
REMIM1_PF00622: sugar ABC transporter substrate-binding protein [K17241]
REMIM1_CH02075: sugar ABC transporter substrate-binding protein [K17241]
REMIM1_PF00627: sugar ABC transporter permease protein [K17242]
REMIM1_CH02076: ABC transporter permease protein [K17242]
REMIM1_PF00628: ABC transporter permease protein [K17243]
REMIM1_CH02077: ABC transporter permease protein [K17243]
REMIM1_PF00717: sugar ABC transporter substrate-binding protein [K10236]
REMIM1_PF00718: ABC transporter permease protein [K10237]
REMIM1_PF00719: sugar ABC transporter permease protein [K10238]
REMIM1_CH03219: sugar ABC transporter substrate-binding protein [K10546]
REMIM1_CH03217: sugar ABC transporter permease protein [K10547]
REMIM1_CH03218: sugar ABC transporter ATP-binding protein [K10548; EC 7.5.2.-]
REMIM1_CH02359: ABC transporter substrate-binding protein [K02067]

Name of this pathway: ABC transporters - Rhizobium etli bv. mimosae Mim1
KEGG pathway rel02010
Class: Environmental Information Processing > Membrane transport
